# Bacterial secretion system - Achromobacter veterisilvae
KEGG pathway avh03070
Organism: Achromobacter veterisilvae (Prokaryotes > Bacteria > Betaproteobacteria > Achromobacter)
Projected from a reference pathway through KEGG orthologs, so not all of it need apply to this organism.
Only part of this genome's gene assignments is listed here.
Class: Environmental Information Processing > Membrane transport

[Genes]
gspD (WHX56_17390): general secretion pathway protein D [K02453]
gspE (WHX56_17395): general secretion pathway protein E [K02454; EC 7.4.2.8]
gspF (WHX56_17385): general secretion pathway protein F [K02455]
gspG (WHX56_17435): general secretion pathway protein G [K02456]
gspH (WHX56_17430): general secretion pathway protein H [K02457]
gspI (WHX56_17425): general secretion pathway protein I [K02458]
gspK (WHX56_17415): general secretion pathway protein K [K02460]
gspL (WHX56_17410): general secretion pathway protein L [K02461]
gspM (WHX56_17405): general secretion pathway protein M [K02462]
secA (WHX56_09080): preprotein translocase subunit SecA [K03070; EC 7.4.2.8]
secB (WHX56_02620): preprotein translocase subunit SecB [K03071]
secE (WHX56_04495): preprotein translocase subunit SecE [K03073]
secF (WHX56_28260): preprotein translocase subunit SecF [K03074]
secG (WHX56_10790): preprotein translocase subunit SecG [K03075]
secY (WHX56_04185): preprotein translocase subunit SecY [K03076]
ffh (WHX56_00840): signal recognition particle subunit SRP54 [K03106; EC 3.6.5.4]
ftsY (WHX56_30175): fused signal recognition particle receptor [K03110]
tatA (WHX56_05700): sec-independent protein translocase protein TatA [K03116]
tatB (WHX56_05695): sec-independent protein translocase protein TatB [K03117]
tatC (WHX56_05690): sec-independent protein translocase protein TatC [K03118]
virB5 (WHX56_01015): type IV secretion system protein VirB5 [K03200]
yajC (WHX56_28250): preprotein translocase subunit YajC [K03210]
yidC (WHX56_04775): YidC/Oxa1 family membrane protein insertase [K03217]
sctC (WHX56_08495): type III secretion protein C [K03219]
sctJ (WHX56_08435): type III secretion protein J [K03222]
WHX56_08445: HrpE/YscL family type III secretion apparatus protein [K03223]
sctN (WHX56_08450): ATP synthase in type III secretion protein N [K03224; EC 7.4.2.8]
sctQ (WHX56_08465): type III secretion protein Q [K03225]
sctR (WHX56_08470): type III secretion protein R [K03226]
sctS (WHX56_08475): type III secretion protein S [K03227]
sctT (WHX56_08480): type III secretion protein T [K03228]
sctU (WHX56_08485): type III secretion protein U [K03229]
sctV (WHX56_08365): type III secretion protein V [K03230]
sctW (WHX56_08385): type III secretion protein W [K04058]
